# Arginine biosynthesis - Staphylococcus cohnii
KEGG pathway scoh00220
Organism: Staphylococcus cohnii (Prokaryotes > Bacteria > Bacilli > Staphylococcus)
Genes are placed on KEGG's reference pathway by orthology. The organism may not use every step.
Only part of this genome's gene assignments is listed here.
Class: Metabolism > Amino acid metabolism

## Reactions
* N-(L-Arginino)succinate => L-Arginine + Fumarate. N-(L-Arginino)succinate <=> Fumarate + L-Arginine (R01086, EC 4.3.2.1). Catalysed by argininosuccinate lyase: BZ166_00995.
* Ammonia => L-Glutamine. ATP + L-Glutamate + Ammonia <=> ADP + Orthophosphate + L-Glutamine (R00253, EC 6.3.1.2). Catalysed by glutamine synthetase: BZ166_11745.
* L-Glutamate <=> Ammonia. L-Glutamate + NAD+ + H2O <=> 2-Oxoglutarate + Ammonia + NADH + H+ (R00243, EC 1.4.1.2). Catalysed by glutamate dehydrogenase: BZ166_02790.
* Urea => Ammonia + HCO3-. Urea + 2 H2O <=> HCO3- + 2 Ammonia (R13420, EC 3.5.1.5). Catalysed by urease subunit beta: BZ166_05975.
